Protein processing in endoplasmic reticulum - Caldithrix abyssi
KEGG pathway caby04141
Organism: Caldithrix abyssi (Prokaryotes > Bacteria > Calditrichota > Caldithrix)
Genes are placed on KEGG's reference pathway by orthology. The organism may not use every step.
Class: Genetic Information Processing > Folding, sorting and degradation

The endoplasmic reticulum (ER) is a subcellular organelle where proteins are folded with the help of lumenal chaperones. Newly synthesized peptides enter the ER via the sec61 pore and are glycosylated. Correctly folded proteins are packaged into transport vesicles that shuttle them to the Golgi complex. Misfolded proteins are retained within the ER lumen in complex with molecular chaperones. Proteins that are terminally misfolded bind to BiP and are directed toward degradation through the proteasome in a process called ER-associated degradation (ERAD). Accumulation of misfolded proteins in the ER causes ER stress and activates a signaling pathway called the unfolded protein response (UPR). In certain severe situations, however, the protective mechanisms activated by the UPR are not sufficient to restore normal ER function and cells die by apoptosis.

Genes
- htpG (Cabys_3925): molecular chaperone HtpG [K04079]
- Cabys_2665: ER degradation enhancer, mannosidase alpha-like 2 [K10085]
- Cabys_3761: heat shock protein Hsp20 [K13993]
- Cabys_3763: HSP20 family protein [K13993]
